# Thiamine metabolism - Mangrovibacillus cuniculi
KEGG pathway mcui00730
Organism: Mangrovibacillus cuniculi (Prokaryotes > Bacteria > Bacilli > Mangrovibacillus)
Genes are placed on KEGG's reference pathway by orthology. The organism may not use every step.
Class: Metabolism > Metabolism of cofactors and vitamins

## Thiamine salvage pathway, HMP/HET => TMP (module M00899, complete in this genome)
(1) 5-(2-Hydroxyethyl)-4-methylthiazole => 4-Methyl-5-(2-phosphooxyethyl)thiazole. ATP + 5-(2-Hydroxyethyl)-4-methylthiazole <=> ADP + 4-Methyl-5-(2-phosphooxyethyl)thiazole (R04448, EC 2.7.1.50). Catalysed by hydroxyethylthiazole kinase: thiM (G8O30_01120).
(2) New starting compound: 4-Amino-5-hydroxymethyl-2-methylpyrimidine => 4-Amino-2-methyl-5-(phosphooxymethyl)pyrimidine. ATP + 4-Amino-5-hydroxymethyl-2-methylpyrimidine <=> ADP + 4-Amino-2-methyl-5-(phosphooxymethyl)pyrimidine (R03471, EC 2.7.1.49). Catalysed by hydroxymethylpyrimidine/phosphomethylpyrimidine kinase: thiD (G8O30_01125).
(3) 4-Amino-2-methyl-5-(phosphooxymethyl)pyrimidine => 4-Amino-5-hydroxymethyl-2-methylpyrimidine diphosphate. ATP + 4-Amino-2-methyl-5-(phosphooxymethyl)pyrimidine <=> ADP + 4-Amino-5-hydroxymethyl-2-methylpyrimidine diphosphate (R04509, EC 2.7.4.7). Catalysed by hydroxymethylpyrimidine/phosphomethylpyrimidine kinase: thiD.
(4) 4-Amino-5-hydroxymethyl-2-methylpyrimidine diphosphate + 4-Methyl-5-(2-phosphooxyethyl)thiazole => Thiamin monophosphate. 4-Amino-5-hydroxymethyl-2-methylpyrimidine diphosphate + 4-Methyl-5-(2-phosphooxyethyl)thiazole <=> Diphosphate + Thiamin monophosphate (R03223, EC 2.5.1.3). Catalysed by thiamine-phosphate pyrophosphorylase: G8O30_01130.

## Further reactions
- Adenylyl-[sulfur-carrier protein] => Thiocarboxy-[sulfur-carrier protein]. [Enzyme]-S-sulfanylcysteine + Adenylyl-[sulfur-carrier protein] + Reduced acceptor <=> AMP + Thiocarboxy-[sulfur-carrier protein] + [Enzyme]-cysteine + Acceptor (R07461, EC 2.8.1.4). Catalysed by tRNA uracil 4-sulfurtransferase: thiI (G8O30_09770).
- 4-Amino-5-hydroxymethyl-2-methylpyrimidine diphosphate + 2-(2-Carboxy-4-methylthiazol-5-yl)ethyl phosphate => Thiamin monophosphate. 4-Amino-5-hydroxymethyl-2-methylpyrimidine diphosphate + 2-(2-Carboxy-4-methylthiazol-5-yl)ethyl phosphate <=> Thiamin monophosphate + Diphosphate + CO2 (R10712, EC 2.5.1.3). Catalysed by thiamine-phosphate pyrophosphorylase: G8O30_01130.
- Thiamin monophosphate => Thiamine. Thiamin monophosphate + H2O <=> Thiamine + Orthophosphate (R02135, EC 3.1.3.1, 3.1.3.100). Catalysed by alkaline phosphatase: G8O30_05860; ribosome biogenesis GTPase / thiamine phosphate phosphatase: rsgA (G8O30_04655), rsgA (G8O30_14975).
- Thiamine => Thiamin diphosphate. ATP + Thiamine <=> AMP + Thiamin diphosphate (R00619, EC 2.7.6.2). Catalysed by thiamine pyrophosphokinase: G8O30_04665.
- Thiamin diphosphate => Thiamin monophosphate. Thiamin diphosphate + H2O <=> Thiamin monophosphate + Orthophosphate (R00615, EC 3.6.1.-). Catalysed by ribosome biogenesis GTPase / thiamine phosphate phosphatase: rsgA.
- Thiamin diphosphate => Thiamin triphosphate. Thiamin diphosphate + ADP <=> Thiamin triphosphate + AMP (R11319, EC 2.7.4.3). Catalysed by adenylate kinase: G8O30_14475.
- Thiamine => 4-Amino-5-hydroxymethyl-2-methylpyrimidine + 5-(2-Hydroxyethyl)-4-methylthiazole. Thiamine + H2O <=> 4-Amino-5-hydroxymethyl-2-methylpyrimidine + 5-(2-Hydroxyethyl)-4-methylthiazole + H+ (R02133, EC 3.5.99.2). Catalysed by thiaminase (transcriptional activator TenA): tenA (G8O30_01115).
- 4-Amino-5-aminomethyl-2-methylpyrimidine => 4-Amino-5-hydroxymethyl-2-methylpyrimidine. 4-Amino-5-aminomethyl-2-methylpyrimidine + H2O <=> 4-Amino-5-hydroxymethyl-2-methylpyrimidine + Ammonia (R09993, EC 3.5.99.2). Catalysed by thiaminase (transcriptional activator TenA): tenA.
- [Enzyme]-cysteine + L-Cysteine => [Enzyme]-S-sulfanylcysteine. [Enzyme]-cysteine + L-Cysteine <=> [Enzyme]-S-sulfanylcysteine + L-Alanine (R07460, EC 2.8.1.7). Catalysed by cysteine desulfurase: G8O30_08500, G8O30_08685, G8O30_09775.

## Modules complete in this genome
- Thiamine salvage pathway, HMP/HET => TMP (M00899)
